MapMan bin: Photosynthesis > photophosphorylation > chlororespiration > non-heme diiron quinol oxidase (PTOX)
Species: Vanilla planifolia
Database: MapMan bin assignment (PLAZA 5.0)
Identifier: 1.1.8.2
Parent bin: Photosynthesis > photophosphorylation > chlororespiration

Genes assigned to this bin (2):
- HPP92_004744
- HPP92_004745
